# Pyruvate metabolism - Streptacidiphilus sp. P02-A3a
KEGG pathway strh00620
Organism: Streptacidiphilus sp. P02-A3a (Prokaryotes > Bacteria > Actinomycetota > Streptacidiphilus)
Genes are placed on KEGG's reference pathway by orthology. The organism may not use every step.
Class: Metabolism > Carbohydrate metabolism

Pyruvate oxidation, pyruvate => acetyl-CoA (module M00307, complete in this genome):
1) Pyruvate + Thiamin diphosphate => 2-(alpha-Hydroxyethyl)thiamine diphosphate. Pyruvate + Thiamin diphosphate <=> 2-(alpha-Hydroxyethyl)thiamine diphosphate + CO2 (R00014, EC 1.2.4.1). Catalysed by pyruvate dehydrogenase E1 component: aceE (GXP74_08500).
2) 2-(alpha-Hydroxyethyl)thiamine diphosphate + Enzyme N6-(lipoyl)lysine <=> [Dihydrolipoyllysine-residue acetyltransferase] S-acetyldihydrolipoyllysine + Thiamin diphosphate (R03270, EC 1.2.4.1). Catalysed by pyruvate dehydrogenase E1 component: aceE.
3) [Dihydrolipoyllysine-residue acetyltransferase] S-acetyldihydrolipoyllysine <=> Acetyl-CoA + Enzyme N6-(dihydrolipoyl)lysine. Acetyl-CoA + Enzyme N6-(dihydrolipoyl)lysine <=> CoA + [Dihydrolipoyllysine-residue acetyltransferase] S-acetyldihydrolipoyllysine (R02569, EC 2.3.1.12). Catalysed by pyruvate dehydrogenase E2 component (dihydrolipoyllysine-residue acetyltransferase): sucB (GXP74_09810).
Alternative to steps 1-3: Pyruvate => Acetyl-CoA. Pyruvate + CoA + NAD+ <=> Acetyl-CoA + CO2 + NADH + H+ (R00209, EC 1.2.1.104). Catalysed by pyruvate dehydrogenase E1 component: aceE; dihydrolipoyl dehydrogenase: lpdA (GXP74_09815), lpdA (GXP74_24930); pyruvate dehydrogenase E2 component (dihydrolipoyllysine-residue acetyltransferase): sucB. Alternatively: 2 Reduced ferredoxin + Acetyl-CoA + CO2 + 2 H+ <=> 2 Oxidized ferredoxin + Pyruvate + CoA (R01196, EC 1.2.7.11). Catalysed by 2-oxoglutarate/2-oxoacid ferredoxin oxidoreductase subunit alpha: GXP74_04280, GXP74_26510; 2-oxoglutarate/2-oxoacid ferredoxin oxidoreductase subunit beta: GXP74_04285, GXP74_26515.
4) Enzyme N6-(dihydrolipoyl)lysine <=> Enzyme N6-(lipoyl)lysine. Enzyme N6-(dihydrolipoyl)lysine + NAD+ <=> Enzyme N6-(lipoyl)lysine + NADH + H+ (R07618, EC 1.8.1.4). Catalysed by dihydrolipoyl dehydrogenase: lpdA.

Phosphate acetyltransferase-acetate kinase pathway, acetyl-CoA => acetate (module M00579, complete in this genome):
1) Acetyl-CoA <=> Acetyl phosphate. Acetyl-CoA + Orthophosphate <=> CoA + Acetyl phosphate (R00230, EC 2.3.1.8). Catalysed by phosphate acetyltransferase: pta (GXP74_33840).
2) Acetyl phosphate <=> Acetate. ATP + Acetate <=> ADP + Acetyl phosphate (R00315, EC 2.7.2.1). Catalysed by acetate kinase: GXP74_33845.

CAM (Crassulacean acid metabolism), dark (module M00168, complete in this genome):
1) Phosphoenolpyruvate + CO2 => Oxaloacetate. Orthophosphate + Oxaloacetate <=> H2O + Phosphoenolpyruvate + CO2 (R00345, EC 4.1.1.31). Catalysed by phosphoenolpyruvate carboxylase: ppc (GXP74_35770).
2) Oxaloacetate <=> (S)-Malate. (S)-Malate + NAD+ <=> Oxaloacetate + NADH + H+ (R00342, EC 1.1.1.37). Catalysed by malate dehydrogenase: GXP74_34780.

Further reactions:
Pyruvate <=> Phosphoenolpyruvate. ATP + Pyruvate + Orthophosphate <=> AMP + Phosphoenolpyruvate + Diphosphate (R00206, EC 2.7.9.1). Catalysed by pyruvate, orthophosphate dikinase: GXP74_08335.
Phosphoenolpyruvate => Pyruvate. ATP + Pyruvate <=> ADP + Phosphoenolpyruvate (R00200, EC 2.7.1.40). Catalysed by pyruvate kinase: pyk (GXP74_10585), pyk (GXP74_33850).
Acetyl phosphate => Acetate. Acetyl phosphate + H2O <=> Acetate + Orthophosphate (R00317, EC 3.6.1.7). Catalysed by acylphosphatase: GXP74_33005.
Acetate <=> Acetyl-CoA. ATP + Acetate + CoA <=> ADP + Acetyl-CoA + Orthophosphate (R00229, EC 6.2.1.13). Catalysed by acetate---CoA ligase (ADP-forming): GXP74_36325.
Acetate <=> Acetyl adenylate. ATP + Acetate <=> Diphosphate + Acetyl adenylate (R00316, EC 6.2.1.1). Catalysed by acetyl-CoA synthetase: acs (GXP74_02330), GXP74_08310, GXP74_31990, GXP74_33535.
Acetyl adenylate <=> Acetyl-CoA. Acetyl adenylate + CoA <=> AMP + Acetyl-CoA (R00236, EC 6.2.1.1). Catalysed by acetyl-CoA synthetase: acs, GXP74_08310, GXP74_31990, GXP74_33535.
Acetyl-CoA => Acetoacetyl-CoA. 2 Acetyl-CoA <=> CoA + Acetoacetyl-CoA (R00238, EC 2.3.1.9). Catalysed by acetyl-CoA C-acetyltransferase: GXP74_04665, GXP74_24135, GXP74_33920.
Acetyl-CoA => (S)-Malate. (S)-Malate + CoA <=> Acetyl-CoA + H2O + Glyoxylate (R00472, EC 2.3.3.9). Catalysed by malate synthase: aceB (GXP74_10955).
(S)-Malate <=> Pyruvate. (S)-Malate + NAD+ <=> Pyruvate + CO2 + NADH + H+ (R00214, EC 1.1.1.38). Catalysed by malate dehydrogenase (oxaloacetate-decarboxylating): GXP74_01175, GXP74_06285, GXP74_20390, GXP74_20985, GXP74_34475.
Pyruvate => Acetate. Pyruvate + Ubiquinone + H2O <=> Acetate + Ubiquinol + CO2 (R03145, EC 1.2.5.1). Catalysed by pyruvate dehydrogenase (quinone): GXP74_14770, GXP74_23025.
Acetyl-CoA => Malonyl-CoA. ATP + Acetyl-CoA + HCO3- <=> ADP + Orthophosphate + Malonyl-CoA (R00742, EC 6.4.1.2). Catalysed by acetyl-CoA/propionyl-CoA/long-chain acyl-CoA carboxylase, biotin carboxylase, biotin carboxyl carrier protein: GXP74_05780.
Acetyl-CoA => alpha-Isopropylmalate. alpha-Isopropylmalate + CoA <=> Acetyl-CoA + 3-Methyl-2-oxobutanoic acid + H2O (R01213, EC 2.3.3.13). Catalysed by 2-isopropylmalate synthase: leuA (GXP74_08220), GXP74_33245.
(R)-Lactate <=> Pyruvate. (R)-Lactate + NAD+ <=> Pyruvate + NADH + H+ (R00704, EC 1.1.1.28). Catalysed by D-lactate dehydrogenase: GXP74_12735.
Phosphoenolpyruvate => Pyruvate. Nucleoside triphosphate + Pyruvate <=> NDP + Phosphoenolpyruvate (R02320, EC 2.7.1.40). Catalysed by pyruvate kinase: pyk.
Oxaloacetate <=> Phosphoenolpyruvate. GTP + Oxaloacetate <=> GDP + Phosphoenolpyruvate + CO2 (R00431, EC 4.1.1.32). Catalysed by phosphoenolpyruvate carboxykinase (GTP): GXP74_04875.
Oxaloacetate <=> Phosphoenolpyruvate. ITP + Oxaloacetate <=> IDP + Phosphoenolpyruvate + CO2 (R00726, EC 4.1.1.32). Catalysed by phosphoenolpyruvate carboxykinase (GTP): GXP74_04875.
(S)-Malate <=> Fumarate. (S)-Malate <=> Fumarate + H2O (R01082, EC 4.2.1.2). Catalysed by fumarate hydratase, class I: GXP74_05005; fumarate hydratase, class II: GXP74_04995.
(S)-Lactate => Acetate. (S)-Lactate + Oxygen <=> Acetate + CO2 + H2O (R00319, EC 1.13.12.4). Catalysed by lactate 2-monooxygenase: GXP74_15260.
Ethanol <=> Acetaldehyde. Ethanol + NADP+ <=> Acetaldehyde + NADPH + H+ (R00746, EC 1.1.1.2). Catalysed by alcohol dehydrogenase (NADP+): GXP74_24975.
Acetaldehyde <=> Acetate. Acetaldehyde + NAD+ + H2O <=> Acetate + NADH + H+ (R00710, EC 1.2.1.3). Catalysed by aldehyde dehydrogenase (NAD+): GXP74_08850, GXP74_09290, GXP74_18730, GXP74_34595.
Acetaldehyde <=> Acetate. Acetaldehyde + NADP+ + H2O <=> Acetate + NADPH + H+ (R00711, EC 1.2.1.-). Catalysed by aldehyde dehydrogenase: GXP74_12225.
Ethanol <=> Acetaldehyde. Ethanol + NAD+ <=> Acetaldehyde + NADH + H+ (R00754, EC 1.1.1.1). Catalysed by S-(hydroxymethyl)glutathione dehydrogenase / alcohol dehydrogenase: GXP74_08930, GXP74_09285; alcohol dehydrogenase, propanol-preferring: adhP (GXP74_19075), GXP74_24780.
(R)-S-Lactoylglutathione => (R)-Lactate. (R)-S-Lactoylglutathione + H2O <=> Glutathione + (R)-Lactate (R01736, EC 3.1.2.6). Catalysed by hydroxyacylglutathione hydrolase: GXP74_14115.

Compounds on the reference map, across all species:
Pyruvate; Acetyl-CoA; Acetate; Oxaloacetate; Succinate; Formate; Thiamin diphosphate; Phosphoenolpyruvate; Malonyl-CoA; Acetaldehyde; Fumarate; (S)-Malate; (S)-Lactate; Acetyl phosphate; (R)-Lactate; Acetoacetyl-CoA; (S)-Lactaldehyde; Ethanol; Methylglyoxal; (R)-Lactaldehyde; (R)-2-Hydroxybutane-1,2,4-tricarboxylate; (R)-2-Ethylmalate; alpha-Isopropylmalate; Acetylenedicarboxylate; (R)-S-Lactoylglutathione; 2-Hydroxyethylenedicarboxylate; 2-(alpha-Hydroxyethyl)thiamine diphosphate; Acetyl adenylate; 2-Propylmalate; Enzyme N6-(lipoyl)lysine; Enzyme N6-(dihydrolipoyl)lysine; [Dihydrolipoyllysine-residue acetyltransferase] S-acetyldihydrolipoyllysine

Modules complete in this genome:
Phosphate acetyltransferase-acetate kinase pathway, acetyl-CoA => acetate (M00579)
CAM (Crassulacean acid metabolism), dark (M00168)
Pyruvate oxidation, pyruvate => acetyl-CoA (M00307)

Related pathways:
Glycolysis / Gluconeogenesis; Citrate cycle (TCA cycle); Fatty acid biosynthesis; Alanine, aspartate and glutamate metabolism; Glycine, serine and threonine metabolism; Valine, leucine and isoleucine biosynthesis; Lysine biosynthesis; Glyoxylate and dicarboxylate metabolism; Propanoate metabolism; Butanoate metabolism; Nicotinate and nicotinamide metabolism; Biosynthesis of type II polyketide backbone; Biosynthesis of enediyne antibiotics
